MapMan bin: Lipid metabolism > lipid degradation > phospholipase activities > phospholipase C activities
Species: Punica granatum
Database: MapMan bin assignment (PLAZA 5.0)
Identifier: 5.7.2.3
Parent bin: Lipid metabolism > lipid degradation > phospholipase activities
Child terms with annotated genes: Lipid metabolism > lipid degradation > phospholipase activities > phospholipase C activities > phospholipase C (nPLC) (5)

Lipid metabolism > lipid degradation > phospholipase activities > phospholipase C activities > phospholipase C (nPLC) (5):
- PGR042G0945
- PGR083G2119
- PGR083G2592
- PGR102G0987
- PGR119G1474
